EMBL GEMs Flavihumibacter solisilvae 3 3: Threonine and Lysine Metabolism
Organism: Flavihumibacter solisilvae 3 3
12 reactions and 16 genes.
The model file names no subsystems; reactions are grouped by the subsystem or pathway that their identifiers have in BiGG, VMH, KEGG or MetaCyc, so a group may be only a fragment of its pathway.

- L-Aspartate + ATP <=> 4-Phospho-L-aspartate + ADP in the cytosol. Aspartate kinase (EC 2.7.2.4), encoded by WP_039137707.1 or WP_039137792.1.
- L-Aspartate 4-semialdehyde + Nicotinamide adenine dinucleotide phosphate + Phosphate <=> 4-Phospho-L-aspartate + H+ + Nicotinamide adenine dinucleotide phosphate - reduced in the cytosol. Aspartate-semialdehyde dehydrogenase (EC 1.2.1.11), encoded by WP_039138696.1.
- L-Allo-threonine + Nicotinamide adenine dinucleotide phosphate <=> L-2-Amino-3-oxobutanoate + H+ + Nicotinamide adenine dinucleotide phosphate - reduced in the cytosol. L-allo-threonine dehydrogenase (EC 1.1.1.381), encoded by WP_039140478.1 or WP_039142499.1.
- L-Homoserine + Nicotinamide adenine dinucleotide phosphate <=> L-Aspartate 4-semialdehyde + H+ + Nicotinamide adenine dinucleotide phosphate - reduced in the cytosol. Homoserine dehydrogenase (NADPH) (EC 1.1.1.3), encoded by WP_039137792.1 or WP_039144461.1.
- L-Aspartate 4-semialdehyde + Pyruvate => 2,3-Dihydrodipicolinate + H+ + 2 H2O in the cytosol. Dihydrodipicolinate synthase, encoded by WP_039138521.1 or WP_039143100.1.
- 2,3-Dihydrodipicolinate + H+ + Nicotinamide adenine dinucleotide phosphate - reduced => Nicotinamide adenine dinucleotide phosphate + 2,3,4,5-Tetrahydrodipicolinate in the cytosol. Dihydrodipicolinate reductase (NADPH) (EC 1.3.1.26), encoded by WP_039140847.1.
- H2O + Succinyl-CoA + 2,3,4,5-Tetrahydrodipicolinate => Coenzyme A + N-Succinyl-2-L-amino-6-oxoheptanedioate in the cytosol. Tetrahydrodipicolinate succinylase (EC 2.3.1.117), encoded by WP_039139325.1 or WP_039140858.1.
- 2-Oxoglutarate + N-Succinyl-LL-2,6-diaminoheptanedioate <=> L-Glutamate + N-Succinyl-2-L-amino-6-oxoheptanedioate in the cytosol. Succinyldiaminopimelate transaminase (EC 2.6.1.17), encoded by WP_052273235.1.
- H2O + N-Succinyl-LL-2,6-diaminoheptanedioate => LL-2,6-Diaminoheptanedioate + Succinate in the cytosol. Succinyl-diaminopimelate desuccinylase (EC 3.5.1.18), no gene assigned.
- LL-2,6-Diaminoheptanedioate <=> Meso-2,6-Diaminoheptanedioate in the cytosol. Diaminopimelate epimerase (EC 5.1.1.7), encoded by WP_039144215.1.
- Meso-2,6-Diaminoheptanedioate + H+ => CO2 + L-Lysine in the cytosol. Diaminopimelate decarboxylase (EC 4.1.1.20), encoded by WP_039144361.1.
- H2O + O-Phospho-L-homoserine => Phosphate + L-Threonine in the cytosol. Threonine synthase (EC 4.2.3.1), encoded by WP_039137791.1 or WP_039140168.1.